EMBL GEMs Suttonella ornithocola CCUG 49457: NAD Metabolism
Organism: Suttonella ornithocola CCUG 49457
4 reactions and 2 genes.
The model file names no subsystems; reactions are grouped by the subsystem or pathway that their identifiers have in BiGG, VMH, KEGG or MetaCyc, so a group may be only a fragment of its pathway.

1. Nicotinate-mononucleotide adenylyltransferase, EC 6.3.5.1
   ATP + Deamino-NAD+ + L-Glutamine + H2O → AMP + L-Glutamate + H+ + NAD+ + Diphosphate  (cytosol)
   Genes: WP_072576008.1

2. Nicotinamide ribonucleotide phosphohydrolase, EC 3.1.3.5
   H2O + NMN → Phosphate + N Ribosylnicotinamide C11H15N2O5  (cytosol)
   Genes: WP_072577050.1

3. Nicotinate D-ribonucleotide synthase (ATP), EC 2.7.1.173
   ATP + Nicotinate D-ribonucleoside → ADP + H+ + Nicotinate D-ribonucleotide  (cytosol)
   Genes: WP_072577050.1

4. 5'-nucleotidase, EC 3.1.3.5
   H2O + Nicotinate D-ribonucleotide → Phosphate + Nicotinate D-ribonucleoside  (cytosol)